A KEGG organism pathway
Organism: Hordeum vulgare subsp. vulgare (domesticated barley) (Eukaryotes > Plants > Monocots > Grass family)
Genes are placed on KEGG's reference pathway by orthology. The organism may not use every step.

[Reactions]
  3,4-Dihydroxy-L-phenylalanine => Dopamine. 3,4-Dihydroxy-L-phenylalanine <=> Dopamine + CO2 (R02080, EC 4.1.1.28). Catalysed by aromatic-L-amino-acid/L-tryptophan decarboxylase: 123395782, 123405419, 123410774, 123411584, 123412543, 123412624, 123431051, 123431052, 123431053, 123439232, 123440596, 123440597, 123440599.

The pathway described above: Betalain biosynthesis - Hordeum vulgare subsp. vulgare (domesticated barley)
KEGG pathway hvg00965
Class: Metabolism > Biosynthesis of other secondary metabolites
